Organism: Leptospira ryugenii. Proteins placed by automatic annotation (unreviewed entries).

Other members. Genes: folK (LPTSP4_26290, A0A2P2E2I6)

Pathway: tetrahydrofolate biosynthesis (cofactor biosynthesis) in Leptospira ryugenii.
